Pathway: Methane metabolism - Brevundimonas pondensis
KEGG pathway bpon00680
Organism: Brevundimonas pondensis (Prokaryotes > Bacteria > Alphaproteobacteria > Brevundimonas)
Projected from a reference pathway through KEGG orthologs, so not all of it need apply to this organism.
Class: Metabolism > Energy metabolism

Serine biosynthesis, glycerate-3P => serine (module M00020, partly present)
1) 3-Phospho-D-glycerate => 3-Phosphonooxypyruvate. 3-Phospho-D-glycerate + NAD+ <=> 3-Phosphonooxypyruvate + NADH + H+ (R01513, EC 1.1.1.95). Catalysed by D-3-phosphoglycerate dehydrogenase / 2-oxoglutarate reductase: serA (IFE19_03895).
2) 3-Phosphonooxypyruvate => O-Phospho-L-serine. O-Phospho-L-serine + 2-Oxoglutarate <=> 3-Phosphonooxypyruvate + L-Glutamate (R04173, EC 2.6.1.52). Catalysed by phosphoserine aminotransferase: IFE19_12310.
3) O-Phospho-L-serine => L-Serine. Reaction R00582. No gene is listed for this step.

Formaldehyde assimilation, xylulose monophosphate pathway (module M00344, partly present)
1) Formaldehyde => Glycerone. Reaction R01440. No gene is listed for this step.
2) Glycerone => Glycerone phosphate. Reaction R01011. No gene is listed for this step.
3) Glycerone phosphate <=> D-Fructose 1,6-bisphosphate. D-Fructose 1,6-bisphosphate <=> Glycerone phosphate + D-Glyceraldehyde 3-phosphate (R01068, EC 4.1.2.13). Catalysed by fructose-bisphosphate aldolase, class II: IFE19_12280.
4) D-Fructose 1,6-bisphosphate => D-Fructose 6-phosphate. D-Fructose 1,6-bisphosphate + H2O <=> D-Fructose 6-phosphate + Orthophosphate (R00762, EC 3.1.3.11). Catalysed by fructose-1,6-bisphosphatase I: IFE19_12845.

Further reactions
Glycine => L-Serine. 5,10-Methylenetetrahydrofolate + Glycine + H2O <=> Tetrahydrofolate + L-Serine (R00945, EC 2.1.2.1). Catalysed by glycine hydroxymethyltransferase: IFE19_10250.
2-Phospho-D-glycerate <=> Phosphoenolpyruvate. 2-Phospho-D-glycerate <=> Phosphoenolpyruvate + H2O (R00658, EC 4.2.1.11). Catalysed by enolase 1/2/3: eno (IFE19_08245).
Phosphoenolpyruvate => Oxaloacetate. Orthophosphate + Oxaloacetate <=> H2O + Phosphoenolpyruvate + CO2 (R00345, EC 4.1.1.31). Catalysed by phosphoenolpyruvate carboxylase: ppc (IFE19_16015).
Oxaloacetate => (S)-Malate. (S)-Malate + NAD+ <=> Oxaloacetate + NADH + H+ (R00342, EC 1.1.1.37). Catalysed by malate dehydrogenase: mdh (IFE19_16940).
Acetate <=> Acetyl phosphate. ATP + Acetate <=> ADP + Acetyl phosphate (R00315, EC 2.7.2.1). Catalysed by acetate kinase: IFE19_05355.
(2R)-3-Sulfolactate => 3-Sulfopyruvate. (2R)-3-Sulfolactate + NAD+ <=> 3-Sulfopyruvate + NADH + H+ (R07136, EC 1.1.1.37). Catalysed by malate dehydrogenase: mdh.
L-Serine => 5,10-Methylenetetrahydromethanopterin. L-Serine + 5,6,7,8-Tetrahydromethanopterin <=> 5,10-Methylenetetrahydromethanopterin + Glycine + H2O (R09099, EC 2.1.2.1). Catalysed by glycine hydroxymethyltransferase: IFE19_10250.
2-Phospho-D-glycerate <=> 3-Phospho-D-glycerate (R01518, EC 5.4.2.11). Catalysed by 2,3-bisphosphoglycerate-dependent phosphoglycerate mutase: gpmA (IFE19_17410).
Pyruvate => Phosphoenolpyruvate. ATP + Pyruvate + H2O <=> AMP + Phosphoenolpyruvate + Orthophosphate (R00199, EC 2.7.9.2). Catalysed by pyruvate, water dikinase: ppsA (IFE19_05300).
Formaldehyde => Formate. Formaldehyde + NAD+ + H2O <=> Formate + NADH + H+ (R00604, EC 1.2.1.46). Catalysed by glutathione-independent formaldehyde dehydrogenase: IFE19_13190.
S-Formylglutathione => Formate. S-Formylglutathione + H2O <=> Formate + Glutathione (R00527, EC 3.1.2.12). Catalysed by S-formylglutathione hydrolase: fghA (IFE19_13595).
